A KEGG organism pathway
Organism: Methyloradius palustris (Prokaryotes > Bacteria > Betaproteobacteria > Methyloradius)
Derived from the reference map by orthology, which does not show that the pathway is active here.
Only part of this genome's gene assignments is listed here.

## Reaction sequence 1 (genes listed for only part of it)
Step 1: Pyruvate => (R)-2-Methylmalate. Reaction R07399.
Step 2: (R)-2-Methylmalate <=> 2-Methylmaleate. (R)-2-Methylmalate <=> 2-Methylmaleate + H2O (R03896, EC 4.2.1.35). Catalysed by 3-isopropylmalate/(R)-2-methylmalate dehydratase large subunit: leuC (ZMTM_11350); 3-isopropylmalate/(R)-2-methylmalate dehydratase small subunit: leuD (ZMTM_11360).
Step 3: 2-Methylmaleate <=> D-erythro-3-Methylmalate. 2-Methylmaleate + H2O <=> D-erythro-3-Methylmalate (R03898, EC 4.2.1.35). Catalysed by 3-isopropylmalate/(R)-2-methylmalate dehydratase large subunit: leuC; 3-isopropylmalate/(R)-2-methylmalate dehydratase small subunit: leuD.
Step 4: D-erythro-3-Methylmalate <=> 2-Oxobutanoate. 2-Oxobutanoate + CO2 + NADH + H+ <=> D-erythro-3-Methylmalate + NAD+ (R00994, EC 1.1.1.85). Catalysed by 3-isopropylmalate dehydrogenase: leuB (ZMTM_11370).

## Further reactions
Pyruvate => (S)-2-Acetolactate. (S)-2-Acetolactate + CO2 <=> 2 Pyruvate (R00226, EC 2.2.1.6). Catalysed by acetolactate synthase I/II/III large subunit: ZMTM_15470, ilvI (ZMTM_20100); acetolactate synthase I/III small subunit: ilvH (ZMTM_20110).
Itaconate <=> Itaconyl-CoA. ATP + Itaconate + CoA <=> ADP + Orthophosphate + Itaconyl-CoA (R02404, EC 6.2.1.5). Catalysed by succinyl-CoA synthetase alpha subunit: sucD (ZMTM_18190); succinyl-CoA synthetase beta subunit: sucC (ZMTM_18200).

The pathway described above: C5-Branched dibasic acid metabolism - Methyloradius palustris
KEGG pathway mpau00660
Class: Metabolism > Carbohydrate metabolism
